One subsystem of EMBL GEMs Marinimicrobium agarilyticum DSM 16975, a genome-scale metabolic model of Marinimicrobium agarilyticum DSM 16975: 5 reactions and 3 genes.
The model file names no subsystems; reactions are grouped by the subsystem or pathway that their identifiers have in BiGG, VMH, KEGG or MetaCyc, so a group may be only a fragment of its pathway.

1. Glucan hydrolysis by beta-1,4- and beta-1,3 glucosidase
   3 H2O + Beta-1,3/1,4-glucan (Barley, n=4, Glc beta1->3,4 Glc) => 4 D-Glucose  (cytosol)
   Genes: WP_051234896.1 or WP_051235077.1

2. Glucan hydrolysis by beta-1,4- and beta-1,3 glucosidase
   5 H2O + Beta-1,3/1,4-glucan (Barley, n=6, Glc beta1->3,4 Glc) => 6 D-Glucose  (cytosol)
   Genes: WP_051234896.1 or WP_051235077.1

3. Glucan hydrolysis by beta-1,4- and beta-1,3 glucosidase
   249 H2O + Beta-1,3/1,4-glucan (Barley, n=1500, Glc beta1->3,4 Glc) => 250 Beta-1,3/1,4-glucan (Barley, n=6, Glc beta1->3,4 Glc)  (extracellular space)
   Genes: WP_027328911.1

4. Glucan hydrolysis by beta-1,4- and beta-1,3 glucosidase
   309 H2O + Beta-1,3/1,4-glucan (Barley, n=1500, Glc beta1->3,4 Glc) => 180 Beta-1,3/1,4-glucan (Barley, n=4, Glc beta1->3,4 Glc) + 130 Beta-1,3/1,4-glucan (Barley, n=6, Glc beta1->3,4 Glc)  (extracellular space)
   Genes: WP_027328911.1

5. Glucan hydrolysis by beta-1,4- and beta-1,3 glucosidase
   374 H2O + Beta-1,3/1,4-glucan (Barley, n=1500, Glc beta1->3,4 Glc) => 375 Beta-1,3/1,4-glucan (Barley, n=4, Glc beta1->3,4 Glc)  (extracellular space)
   Genes: WP_027328911.1

Subsystem: Glucan Metabolism